Pathway: Two-component system - Aquisphaera giovannonii
KEGG pathway agv02020
Organism: Aquisphaera giovannonii (Prokaryotes > Bacteria > Planctomycetota > Aquisphaera)
Genes are placed on KEGG's reference pathway by orthology. The organism may not use every step.
Class: Environmental Information Processing > Signal transduction

Two-component signal transduction systems enable bacteria to sense, respond, and adapt to changes in their environment or in their intracellular state. Each two-component system consists of a sensor protein-histidine kinase (HK) and a response regulator (RR). In the prototypical two-component pathway, the sensor HK phosphorylates its own conserved His residue in response to a signal(s) in the environment. Subsequently, the phosphoryl group of HK is transferred onto a specific Asp residue on the RR. The activated RR can then effect changes in cellular physiology, often by regulating gene expression. Two-component pathways thus often enable cells to sense and respond to stimuli by inducing changes in transcription.

## Interactions and regulation (reference wiring, genes placed by orthology)
- Key: -> activation, -| inhibition, => induced expression, =| repressed expression, --- binding, -+- dissociation, ..> indirect effect, -/- lost interaction, ... state change.
- Orthophosphate is linked to phoR_3 (relation type not given)
- phoR_3 -> phoB_2 (phosphorylation)
- phoB_2 => phoA
- D-Glucose 6-phosphate is linked to uhpC (relation type not given)
- arlR_2 => hhoB group (hhoB, mucD_1, degP_1, degQ_1, degP_2, htrA_4, mucD_2, hhoA, degP_3, OJF2_74850 [degP], OJF2_78230 [degP])
- csrA_1 group (csrA_1, csrA_2, csrA_3, csrA_4, csrA_5, OJF2_55330 [csrA], OJF2_55840 [csrA]) => pleC_1
- Copper is linked to czcS (relation type not given)
- czcS -> cusR_1 group (cusR_1, cusR_2, cusR_3, copR, czcR) (phosphorylation)
- cusR_1 group => cusB_1/cusB_2/OJF2_41930 [cusB]; cusA_1/cusA_2
- Potassium cation -> kdpD
- nreC_4 => nreC_4
- baeR => dnaA_1/dnaA_2
- Zinc cation/Lead is linked to zraS_5 (relation type not given)
- zraS_5 -> zraR_3/OJF2_53790 [zraR] (phosphorylation)
- glnG_3 => glnA_1/glnA_2
- zraR_1 group (zraR_1, glnG_2, zraR_9, zraR) => thlA
- kinB -> algB (phosphorylation)
- rpoN1 => fimA
- the complex of cheA_1/cheA_4 + tsr_1 + cheW_1/cheW_2/cheW_3 -> cheY_1/cheY_2/cheY_4; cheB_1 group (cheB_1, cheB_3, cheB3, cheB_4, cheB_5, phoR_1, cheR2_2, cheR2_4) (phosphorylation)
- cheB_1 group -| tsr_1 (demethylation)
- cheR_1 group (cheR_1, cheR2_1, cheR_2, cheR2_3, phoR_1, cheR2_2, cheR2_4) -> tsr_1 (methylation)
- the complex of pctA + frzE_2 -> cheB_2 (phosphorylation)
- cheB_2 -| pctA (demethylation)
- wspC -> pctA (methylation)

## Genes
- maeA_1 (OJF2_44400): NAD-dependent malic enzyme [K00027; EC 1.1.1.38]
- maeA_2 (OJF2_55070): NAD-dependent malic enzyme [K00027; EC 1.1.1.38]
- OJF2_54170: hypothetical protein [K00404; EC 7.1.1.9]
- ythA (OJF2_03720): Putative cytochrome bd menaquinol oxidase subunit I [K00425; EC 7.1.1.7]
- appB (OJF2_03710): Cytochrome bd-II ubiquinol oxidase subunit 2 [K00426; EC 7.1.1.7]
- cheR_1 (OJF2_02460): Chemotaxis protein methyltransferase [K00575; EC 2.1.1.80]
- cheR2_1 (OJF2_09530): Chemotaxis protein methyltransferase Cher2 [K00575; EC 2.1.1.80]
- cheR_2 (OJF2_16560): Chemotaxis protein methyltransferase [K00575; EC 2.1.1.80]
- cheR2_3 (OJF2_40070): Chemotaxis protein methyltransferase Cher2 [K00575; EC 2.1.1.80]
- thlA (OJF2_37010): Acetyl-CoA acetyltransferase [K00626; EC 2.3.1.9]
- phoA (OJF2_04570): Alkaline phosphatase precursor [K01077; EC 3.1.3.1]
- phoD (OJF2_76600): Alkaline phosphatase D precursor [K01113; EC 3.1.3.1]
- celH (OJF2_06410): Endoglucanase H precursor [K01179; EC 3.2.1.4]
- celD (OJF2_11970): Endoglucanase D precursor [K01179; EC 3.2.1.4]
- cenC (OJF2_29380): Endoglucanase C precursor [K01179; EC 3.2.1.4]
- glsA1 (OJF2_04700): Glutaminase 1 [K01425; EC 3.5.1.2]
- kdpA (OJF2_74650): potassium-transporting ATPase potassium-binding subunit [K01546]
- kdpB (OJF2_74640): Potassium-transporting ATPase B chain [K01547; EC 7.2.2.6]
- kdpC (OJF2_74630): potassium-transporting ATPase KdpC subunit [K01548]
- mnaA (OJF2_36930): UDP-N-acetylglucosamine 2-epimerase [K01791; EC 5.1.3.14]
- glnA_1 (OJF2_20380): Glutamine synthetase [K01915; EC 6.3.1.2]
- glnA_2 (OJF2_25700): Glutamine synthetase [K01915; EC 6.3.1.2]
- OJF2_14850: Polysaccharide biosynthesis/export protein [K01991]
- OJF2_48150: Polysaccharide biosynthesis/export protein [K01991]
- pstS (OJF2_54690): Phosphate-binding protein PstS precursor [K02040]
- OJF2_26010: Cytochrome oxidase assembly protein [K02259; EC 1.17.99.9]
- outD (OJF2_49270): pilus assembly protein CpaC [K02280]
- OJF2_28390: Putative conjugal transfer protein [K02283; EC 7.4.2.8]
- dnaA_1 (OJF2_00010): chromosomal replication initiator protein [K02313]
- dnaA_2 (OJF2_76790): chromosomal replication initiator protein [K02313]
- fliA (OJF2_43190): RNA polymerase sigma factor FliA [K02405]
- wbpA_3 (OJF2_52370): UDP-N-acetyl-D-glucosamine 6-dehydrogenase [K02472; EC 1.1.1.336]
- fimA (OJF2_44140): type IV pilus assembly protein PilA [K02650]
- mcpS (OJF2_68580): twitching motility protein PilJ [K02660]
- rpoN1 (OJF2_36090): RNA polymerase sigma-54 factor [K03092]
- tsr_1 (OJF2_02470): Methyl-accepting chemotaxis protein I [K03406]
- cheA_1 (OJF2_02450): Chemotaxis protein CheA [K03407; EC 2.7.13.3]
- cheA_4 (OJF2_16530): Chemotaxis protein CheA [K03407; EC 2.7.13.3]
- cheW_1 (OJF2_02480): purine-binding chemotaxis protein CheW [K03408]
- cheW_2 (OJF2_09560): purine-binding chemotaxis protein CheW [K03408]
- cheW_3 (OJF2_16550): purine-binding chemotaxis protein CheW [K03408]
- cheB_1 (OJF2_01420): Chemotaxis response regulator protein-glutamate methylesterase [K03412; EC 3.1.1.61, 3.5.1.44]
- cheB_3 (OJF2_09540): Chemotaxis response regulator protein-glutamate methylesterase [K03412; EC 3.1.1.61, 3.5.1.44]
- cheB3 (OJF2_16570): Chemotaxis response regulator protein-glutamate methylesterase of group 3 operon [K03412; EC 3.1.1.61, 3.5.1.44]
- cheB_4 (OJF2_33580): Chemotaxis response regulator protein-glutamate methylesterase [K03412; EC 3.1.1.61, 3.5.1.44]
- cheB_5 (OJF2_40060): Chemotaxis response regulator protein-glutamate methylesterase [K03412; EC 3.1.1.61, 3.5.1.44]
- cheY_1 (OJF2_01410): two-component system, chemotaxis family, chemotaxis protein CheY [K03413]
- cheY_2 (OJF2_16510): two-component system, chemotaxis family, chemotaxis protein CheY [K03413]
- cheY_4 (OJF2_43510): two-component system, chemotaxis family, chemotaxis protein CheY [K03413]
- csrA_1 (OJF2_12350): carbon storage regulator [K03563]
- csrA_2 (OJF2_12740): carbon storage regulator [K03563]
- csrA_3 (OJF2_20020): carbon storage regulator [K03563]
- csrA_4 (OJF2_21330): carbon storage regulator [K03563]
- OJF2_55330: carbon storage regulator [K03563]
- OJF2_55840: carbon storage regulator [K03563]
- csrA_5 (OJF2_59420): carbon storage regulator [K03563]
- glnB_1 (OJF2_12370): nitrogen regulatory protein P-II 1 [K04751]
- hhoB (OJF2_08300): Putative serine protease HhoB precursor [K04771; EC 3.4.21.107]
- mucD_1 (OJF2_12880): putative periplasmic serine endoprotease DegP-like precursor [K04771; EC 3.4.21.107]
- degP_1 (OJF2_15200): Periplasmic serine endoprotease DegP precursor [K04771; EC 3.4.21.107]
- degQ_1 (OJF2_15970): Periplasmic pH-dependent serine endoprotease DegQ precursor [K04771; EC 3.4.21.107]
- degP_2 (OJF2_19770): Periplasmic serine endoprotease DegP precursor [K04771; EC 3.4.21.107]
- htrA_4 (OJF2_27310): Serine protease Do-like HtrA [K04771; EC 3.4.21.107]
- mucD_2 (OJF2_28570): putative periplasmic serine endoprotease DegP-like precursor [K04771; EC 3.4.21.107]
- hhoA (OJF2_57780): Putative serine protease HhoA precursor [K04771; EC 3.4.21.107]
- OJF2_74850: Putative zinc metalloprotease [K04771; EC 3.4.21.107]
- degP_3 (OJF2_76350): Periplasmic serine endoprotease DegP precursor [K04771; EC 3.4.21.107]
- OJF2_78230: PDZ domain (Also known as DHR or GLGF) [K04771; EC 3.4.21.107]
- OJF2_59300: triphosphoribosyl-dephospho-CoA synthase [K05966; EC 2.4.2.52]
- cheA_5 (OJF2_68590): Chemotaxis protein CheA [K06596]
- yedY_2 (OJF2_48030): methionine sulfoxide reductase catalytic subunit [K07147; EC 1.8.-.-]
- phoR_3 (OJF2_59400): Alkaline phosphatase synthesis sensor protein PhoR [K07636; EC 2.7.13.3]
- czcS (OJF2_63810): Sensor protein CzcS precursor [K07644; EC 2.7.13.3]
- kdpD (OJF2_74620): Sensor protein KdpD [K07646; EC 2.7.13.3]
- phoB_2 (OJF2_59430): two-component system, OmpR family, phosphate regulon response regulator PhoB [K07657]
- arlR_2 (OJF2_70600): two-component system, OmpR family, response regulator CpxR [K07662]
- cusR_1 (OJF2_18680): two-component system, OmpR family, copper resistance phosphate regulon response regulator CusR [K07665]
- cusR_2 (OJF2_32890): two-component system, OmpR family, copper resistance phosphate regulon response regulator CusR [K07665]
- cusR_3 (OJF2_36230): two-component system, OmpR family, copper resistance phosphate regulon response regulator CusR [K07665]
- copR (OJF2_63490): two-component system, OmpR family, copper resistance phosphate regulon response regulator CusR [K07665]
- czcR (OJF2_63800): two-component system, OmpR family, copper resistance phosphate regulon response regulator CusR [K07665]
- baeR (OJF2_40620): two-component system, OmpR family, response regulator MtrA [K07670]
- pleC_1 (OJF2_52210): Non-motile and phage-resistance protein [K07678; EC 2.7.13.3]
- nreC_4 (OJF2_19310): two-component system, NarL family, response regulator NreC [K07696]
- zraS_5 (OJF2_32580): Sensor protein ZraS [K07709; EC 2.7.13.3]
- glnG_3 (OJF2_70000): two-component system, NtrC family, nitrogen regulation response regulator GlnG [K07712]
- zraR_3 (OJF2_19760): two-component system, NtrC family, response regulator HydG [K07713]
- OJF2_53790: two-component system, NtrC family, response regulator HydG [K07713]
- zraR_1 (OJF2_08430): two-component system, NtrC family, response regulator AtoC [K07714]
- glnG_2 (OJF2_57530): two-component system, NtrC family, response regulator AtoC [K07714]
- zraR_9 (OJF2_68790): two-component system, NtrC family, response regulator AtoC [K07714]
- zraR (OJF2_79130): two-component system, NtrC family, response regulator AtoC [K07714]
- uhpC (OJF2_57430): Regulatory protein UhpC [K07783]
- cusA_1 (OJF2_41940): Cation efflux system protein CusA [K07787]
- cusA_2 (OJF2_66900): Cation efflux system protein CusA [K07787]
- cusB_1 (OJF2_35100): Cation efflux system protein CusB precursor [K07798]
- OJF2_41930: copper/silver efflux system membrane fusion protein CusB [K07798]
- cusB_2 (OJF2_66890): Cation efflux system protein CusB precursor [K07798]
- OJF2_18000: ABC-2 family transporter protein [K09696]
- ybhF_3 (OJF2_18010): putative ABC transporter ATP-binding protein YbhF [K09697; EC 7.2.2.4]
- crp (OJF2_62000): CRP/FNR family transcriptional regulator, cyclic AMP receptor protein [K10914]
- cph1_1 (OJF2_38150): Phytochrome-like protein cph1 [K11354; EC 2.7.13.3]
- cph1_2 (OJF2_45160): Phytochrome-like protein cph1 [K11354; EC 2.7.13.3]
- kinB (OJF2_74680): Alginate biosynthesis sensor protein KinB [K11383; EC 2.7.13.3]
- algB (OJF2_74700): two-component system, NtrC family, response regulator AlgB [K11384]
- OJF2_52180: Outer membrane efflux protein [K12340]
- OJF2_77450: Outer membrane efflux protein [K12340]
- wspC (OJF2_03620): chemotaxis protein methyltransferase WspC [K13486]
- pctA (OJF2_03590): methyl-accepting chemotaxis protein WspA [K13487]
- frzE_2 (OJF2_03640): Gliding motility regulatory protein [K13490]
- cheB_2 (OJF2_03950): Chemotaxis response regulator protein-glutamate methylesterase [K13491; EC 3.1.1.61]
- phoR_1 (OJF2_21290): Alkaline phosphatase synthesis sensor protein PhoR [K13924; EC 2.1.1.80, 3.1.1.61]
- cheR2_2 (OJF2_33570): Chemotaxis protein methyltransferase Cher2 [K13924; EC 2.1.1.80, 3.1.1.61]
- cheR2_4 (OJF2_73250): Chemotaxis protein methyltransferase Cher2 [K13924; EC 2.1.1.80, 3.1.1.61]
- OJF2_40140: hypothetical protein [K15862; EC 7.1.1.9]
